Carbapenem biosynthesis - Psychrobacter arcticus
KEGG pathway par00332
Organism: Psychrobacter arcticus (Prokaryotes > Bacteria > other Gammaproteobacteria > Psychrobacter)
The steps and any description are KEGG's general ones. This genome's genes are matched to them by orthology.
Class: Metabolism > Biosynthesis of other secondary metabolites

[Reactions]
  L-Glutamate => L-Glutamyl 5-phosphate. ATP + L-Glutamate <=> ADP + L-Glutamyl 5-phosphate (R00239, EC 2.7.2.11). Catalysed by glutamate 5-kinase: proB (Psyc_1503).
  L-Glutamyl 5-phosphate => L-Glutamate 5-semialdehyde. L-Glutamate 5-semialdehyde + Orthophosphate + NADP+ <=> L-Glutamyl 5-phosphate + NADPH + H+ (R03313, EC 1.2.1.41). Catalysed by glutamate-5-semialdehyde dehydrogenase: proA (Psyc_0293).
